Organism: Allium sativum
Source: MapMan bin assignment (PLAZA 5.0)

Synthase (1):
Asa7G01582

Acyltransferase (1):
Asa1G03886

Synthase (1):
Asa2G04783

Kinase activities (45):
Asa0G01503, Asa4G04673, Asa2G01432, Asa0G04059, Asa5G03727, Asa4G01765, Asa2G04734, Asa5G00070, Asa0G00952, Asa3G04113, Asa6G01710, Asa2G02222, Asa8G05606, Asa8G01357, Asa0G03936, Asa7G05428, Asa5G05258, Asa7G02633, Asa2G02677, Asa3G02216, Asa7G03864, Asa2G00559, Asa5G05568, Asa7G06765, Asa4G02084,
Asa1G01508, Asa7G05201, Asa1G03627, Asa8G01467, Asa7G05192, Asa4G05518, Asa2G04507, Asa5G03080, Asa8G04578, Asa5G01206, Asa4G05779, Asa8G02073, Asa4G05869, Asa5G01203, Asa5G03730, Asa8G01537, Asa3G00111, Asa5G05004, Asa8G02120, Asa0G04385

Kinase activities (20):
Asa0G04945, Asa0G05205, Asa2G02460, Asa2G04234, Asa2G06595, Asa3G00855, Asa3G01346, Asa3G02419, Asa4G02232, Asa4G02235, Asa4G05537, Asa4G05538, Asa6G05398, Asa6G06774, Asa7G01531, Asa7G02662, Asa7G03595, Asa8G03910, Asa8G05418, Asa8G05733

MapMan bin: Multi-process regulation > phosphatidylinositol and inositol phosphate system > biosynthesis
Identifier: 27.5.1
Parent bin: Multi-process regulation > phosphatidylinositol and inositol phosphate system
Child terms with annotated genes: Multi-process regulation > phosphatidylinositol and inositol phosphate system > biosynthesis > phosphatidylinositol synthase (PIS) (1); Multi-process regulation > phosphatidylinositol and inositol phosphate system > biosynthesis > lyso-phosphatidylinositol acyltransferase (LPIAT) (1); Multi-process regulation > phosphatidylinositol and inositol phosphate system > biosynthesis > myo-inositol-1-phosphate synthase (MIPS) (1); Multi-process regulation > phosphatidylinositol and inositol phosphate system > biosynthesis > phosphatidylinositol kinase activities (45); Multi-process regulation > phosphatidylinositol and inositol phosphate system > biosynthesis > inositol phosphate kinase activities (20)
